sucrose degradation III (sucrose invertase)

Organism: Marchantia polymorpha
Source: MpolymorphaCyc enzyme list, placed on PMN pathways by enzyme name (computationally predicted pathway/genome database)

Identifier: PWY-621
Synonyms: sucrose mobilization
Pathway class: Sucrose Degradation
Part of: superpathway of sucrose and starch metabolism I (non-photosynthetic tissue)
Evidence in the reference record: computational

Summary (from the reference record of this pathway):
In plants, sucrose is cleaved by either invertase or sucrose synthase. Invertase activity is found in the cytoplasm, vacuole, and apoplast, whereas sucrose cleavage by sucrose synthase is only found in the cytoplasm. Hexoses derived from sucrose degradation are used to meet the energy and substrate requirements for plant growth or are used in the synthesis of fructans, starch, and cellulose.

Steps:
1. sucrose + H2O => β-D-fructofuranose + D-glucopyranose (EC 3.2.1.26, 3.2.1.48; 3.2.1.48-RXN)
   no enzyme is linked to this step in the database
2. D-glucopyranose + ATP => D-glucopyranose 6-phosphate + ADP + H+ (EC 2.7.1.1, 2.7.1.2; GLUCOKIN-RXN)
   enzyme: hexokinase, encoded by Mapoly0020s0008, Mapoly0022s0069, Mapoly0056s0008
3. α-D-glucose 6-phosphate <=> β-D-fructofuranose 6-phosphate (EC 5.3.1.9; PGLUCISOM-RXN)
   enzyme: glucose-6-phosphate isomerase, encoded by Mapoly0034s0044, Mapoly0057s0092
4. β-D-fructofuranose + ATP => H+ + β-D-fructofuranose 6-phosphate + ADP (EC 2.7.1.4; FRUCTOKINASE-RXN)
   enzyme: fructokinase, encoded by Mapoly0043s0096, Mapoly0051s0110
   follows step 1

Genes (7): Mapoly0020s0008, Mapoly0022s0069, Mapoly0056s0008, Mapoly0034s0044, Mapoly0057s0092, Mapoly0043s0096, Mapoly0051s0110
